MapMan bin: Multi-process regulation > calcium-dependent signalling > CBL-CIPK calcium sensor and kinase complex > calcium sensor (CBL)
Species: Tarenaya hassleriana
Database: MapMan bin assignment (PLAZA 5.0)
Identifier: 27.7.6.1
Parent bin: Multi-process regulation > calcium-dependent signalling > CBL-CIPK calcium sensor and kinase complex

Genes assigned to this bin (9):
THA.LOC104798898, THA.LOC104811682, THA.LOC104823614, THA.LOC104812818, THA.LOC104806681, THA.LOC104803796, THA.LOC104817715, THA.LOC104798351, THA.LOC104809324
